Purine nucleoside salvage in Tessaracoccus lapidicaptus

Class: Purine metabolism. Proteins placed by automatic annotation (unreviewed entries).

Member: purine-nucleoside phosphorylase (EC 2.4.2.1). Genes: BCR15_01210 (A0A1C0AQ21)
  a purine 2'-deoxy-D-ribonucleoside + phosphate = a purine nucleobase + 2-deoxy-alpha-D-ribose 1-phosphate [RHEA:36431]
